# Vitamin B6 metabolism - Staphylococcus hyicus
KEGG pathway shu00750
Organism: Staphylococcus hyicus (Prokaryotes > Bacteria > Bacilli > Staphylococcus)
Genes are placed on KEGG's reference pathway by orthology. The organism may not use every step.
Class: Metabolism > Metabolism of cofactors and vitamins

Reactions:
- D-Ribose 5-phosphate + D-Glyceraldehyde 3-phosphate + L-Glutamine => Pyridoxal phosphate. D-Ribose 5-phosphate + D-Glyceraldehyde 3-phosphate + L-Glutamine <=> Pyridoxal phosphate + L-Glutamate + 3 H2O + Orthophosphate (R10089, EC 4.3.3.6). Catalysed by pyridoxal 5'-phosphate synthase pdxS subunit: pdxS (SHYC_11055); pyridoxal 5'-phosphate synthase pdxT subunit: pdxT (SHYC_11050).
- O-Phospho-4-hydroxy-L-threonine => 4-Hydroxy-L-threonine. O-Phospho-4-hydroxy-L-threonine + H2O <=> 4-Hydroxy-L-threonine + Orthophosphate (R05086, EC 4.2.3.1). Catalysed by threonine synthase: thrC (SHYC_07750).
- Pyridoxal => Pyridoxal phosphate. ATP + Pyridoxal <=> ADP + Pyridoxal phosphate (R00174, EC 2.7.1.35). Catalysed by pyridoxine kinase: pdxK (SHYC_10755).
- Pyridoxine => Pyridoxine phosphate. ATP + Pyridoxine <=> ADP + Pyridoxine phosphate (R01909, EC 2.7.1.35). Catalysed by pyridoxine kinase: pdxK.
- Pyridoxamine => Pyridoxamine phosphate. ATP + Pyridoxamine <=> ADP + Pyridoxamine phosphate (R02493, EC 2.7.1.35). Catalysed by pyridoxine kinase: pdxK.

Compounds on the reference map, across all species:
Pyridoxal phosphate; L-Glutamine; D-Ribose 5-phosphate; D-Glyceraldehyde 3-phosphate; Succinate semialdehyde; Pyridoxal; Glycolaldehyde; D-Erythrose 4-phosphate; Pyridoxine; Pyridoxamine; Pyridoxine phosphate; Pyridoxamine phosphate; 4-Pyridoxate; 4-Pyridoxolactone; 2-(Acetamidomethylene)succinate; 3-Hydroxy-2-methylpyridine-5-carboxylate; 4-Phospho-D-erythronate; 2-(Hydroxymethyl)-4-oxobutanoate; 3-Hydroxy-2-methylpyridine-4,5-dicarboxylate; 2-(Hydroxymethyl)-3-(acetamidomethylene)succinate; 3-Hydroxy-4-hydroxymethyl-2-methylpyridine-5-carboxylate; 2-Methyl-3-hydroxy-5-formylpyridine-4-carboxylate; Isopyridoxal; 5-Pyridoxolactone; 2-Oxo-3-hydroxy-4-phosphobutanoate; O-Phospho-4-hydroxy-L-threonine; 4-Hydroxy-L-threonine; 2-Amino-3-oxo-4-phosphonooxybutyrate; 3-Amino-2-oxopropyl phosphate

Modules complete in this genome:
- Pyridoxal phosphate biosynthesis, R5P + glyceraldehyde-3P + glutamine => pyridoxal-P (M00916)

Related pathways:
- Glycolysis / Gluconeogenesis; Pentose phosphate pathway; Glyoxylate and dicarboxylate metabolism; Butanoate metabolism; Thiamine metabolism
